One subsystem of AGORA2 Mycobacterium abscessus subsp bolletii BD, a genome-scale metabolic model of Mycobacterium abscessus subsp bolletii BD, version 2.01: 5 reactions and 6 genes.
Reactions are grouped by the subsystem they have in other AGORA2 strains.

1. glycogen phosphorylase
   Glycogen + hydrogenphosphate -> D-Glucose 1-phosphate  (cytoplasm)
   Genes: Mycobacterium_abscessus_subsp_bolletii_BD__.RAST.CDS.1500 or Mycobacterium_abscessus_subsp_bolletii_BD__.RAST.CDS.1790

2. Glucose-1-phosphate cytidylyltransferase (EC 2.7.7.33)
   CTP + D-Glucose 1-phosphate + proton <-> CDPglucose + Diphosphate  (cytoplasm)
   Genes: Mycobacterium_abscessus_subsp_bolletii_BD__.RAST.CDS.970

3. Alpha-Glucosidase, EC 3.2.1.20
   Water + Maltose -> 2 D-glucose  (cytoplasm)
   Genes: Mycobacterium_abscessus_subsp_bolletii_BD__.RAST.CDS.1595

4. alpha,alpha-trehalose-phosphate synthase (UDP-forming), EC 2.4.1.15
   D-Glucose 6-phosphate + UDPglucose -> proton + alpha,alpha-Trehalose 6-phosphate + UDP  (cytoplasm)
   Genes: Mycobacterium_abscessus_subsp_bolletii_BD__.RAST.CDS.4264

5. trehalose-phosphatase, EC 3.1.3.12
   Water + alpha,alpha-Trehalose 6-phosphate -> hydrogenphosphate + Trehalose  (cytoplasm)
   Genes: Mycobacterium_abscessus_subsp_bolletii_BD__.RAST.CDS.527

Genes: Mycobacterium_abscessus_subsp_bolletii_BD__.RAST.CDS.970, Mycobacterium_abscessus_subsp_bolletii_BD__.RAST.CDS.1500, Mycobacterium_abscessus_subsp_bolletii_BD__.RAST.CDS.1790, Mycobacterium_abscessus_subsp_bolletii_BD__.RAST.CDS.1595, Mycobacterium_abscessus_subsp_bolletii_BD__.RAST.CDS.527, Mycobacterium_abscessus_subsp_bolletii_BD__.RAST.CDS.4264

Subsystem: Starch and sucrose metabolism